LPS lipid A biosynthesis in Meiothermus ruber DSM 1279

Class: Bacterial outer membrane biogenesis. Proteins placed by automatic annotation (unreviewed entries).

Member: glucosamine-1-phosphate N-acetyltransferase (EC 2.3.1.157); UDP-N-acetylglucosamine diphosphorylase (EC 2.7.7.23). Genes: glmU (Mrub_1764, D3PSU1)
  alpha-D-glucosamine 1-phosphate + acetyl-CoA = N-acetyl-alpha-D-glucosamine 1-phosphate + CoA + H(+) [RHEA:13725]
  N-acetyl-alpha-D-glucosamine 1-phosphate + UTP + H(+) = UDP-N-acetyl-alpha-D-glucosamine + diphosphate [RHEA:13509]
